Organism: Vanilla planifolia
Source: MapMan bin assignment (PLAZA 5.0)

Genes assigned to this bin (2):
- HPP92_001731
- HPP92_025950

MapMan bin: Cell cycle organisation > cell cycle control > cyclin-dependent regulation > cyclin-dependent protein kinase complex > catalytic component CDKA
Identifier: 13.1.1.2.1
Parent bin: Cell cycle organisation > cell cycle control > cyclin-dependent regulation > cyclin-dependent protein kinase complex
